soybean saponin I biosynthesis

Organism: Zea mays HP301
Source: MaizeGDB_E2P2_HP301 E2P2 pathway table (computationally predicted pathway/genome database)

Identifier: PWY-5203
Pathway class: Triterpenoid Biosynthesis
Linked pathways: (3S)-2,3-epoxy-2,3-dihydrosqualene -> α-amyrin biosynthesis -> lupeol biosynthesis -> epoxysqualene biosynthesis
Evidence in the reference record: computational

Summary (from the reference record of this pathway):
General background: Saponins are glycosides of triterpenoid (this pathway) or steroidal aglycones (phytosterol biosynthesis (plants)) with a varying number of sugar side chains. Saponins are especially enriched in plant epidermal cells forming a protective surfactant that forms a soapy froth when mixed with water [PMID 12188349]. Found among a wide variety of plants legumes constitute a major source of saponins [PMID 12644640]. The saponins isolated from soybean and other legumes, also referred to as soyasaponins, are derived from triterpenoid aglycones such as soyasapogenol A, B, E, medicagenic acid, hederagenin and bayogenin which have been identified through metabolic profiling [PMID 11830145]. Saponins possess a number of biological activities that have been intensively investigated over the last few decades. Extracts of plants rich on saponins have been demonstrated to have allelopathic, antiflammatory, hemolytic, cholesterol lowering [PMID 10540988] and anticancer properties [PMID 15134504] but are also known to reduce the digestibility in ruminants [PMID 8726748] [PMID 10552705] and to be generally toxic to cold blooded animals and insects. The diversity in conjugation of saponins increases the biological activity of those compounds compared to their aglycone (sapogenin) complements [PMID 11344312]. In addition, saponin has been successfully tested as a cleaning agent for remediation of heavy metal contaminated soils [PMID 12365835]. However, the physiological significance of saponins in plants remains poorly understood and requires further research. About the pathway: The first committed step in the biosynthesis of triterpenoid saponins is the cyclization of 2,3-oxidosqualene, a common intermediate in the biosynthesis of terpenoids that marks both a branching point for phytosterols and triterpenoid biosyntheses [PMID 11510484] and primary (sterols) and secondary (triterpenoids) metabolism [PMID 9746369]. The reaction is carried out by a specific oxidosqualene cyclase (OSC), i.e. β-amyrin synthase (bAS) that catalyzes the formation of β-amyrin and is inducible upon treatment with methyljasmonate [PMID 12721381]. β-amyrin is the central compound that represents another branch point in the saponin biosynthesis and can be converted into at least five different triterpenoid aglycones in legumes [PMID 12492844].The cyclization of 2,3-oxidosqualene can generate more than 80 different skeleton types leading to tetra- and pentacyclic compounds via multiple (8-10) asymmetric centres in one single enzymatic step [PMID 14751299]. That clearly indicates the high stereospecificity of the enzyme involved in a series of intermediate reactions which mechanism has been thoroughly investigated [PMID 9746369]. The further decoration of β-amyrin towards the synthesis of soyasaponins involves hydroxylation and glycosylation reactions. In analogy to a series of similar oxidative reactions involved in the biosynthesis of brassinosteroids (brassinosteroid biosynthesis I, brassinosteroid biosynthesis II) the involvement of cytochrome P450 dependent monooxygenases have been expected for the formation of soysaponin [PMID 12644640] [PMID 14751299]. Just recently the characterization of a 24-hydroxylase being able to hydroxylate both β-amyrin to form olean-12-ene-3beta,24-diol and sophoradiol to generate soyasapogenol B has been reported [PMID 16478469]. The other steps of the pathway (C-22-hydroxylation) leading to soyasapogenol and/or relevant intermediates are also anticipated to be carried out by cytochrome P450's. The remaining reaction of the pathway concerns the attachment of glucuronic acid to the sapogenin leading to the formation of soyasapogenol B-3-O-β-glucuronide, the first step in a series of glycosylations that have not yet been experimentally distinguished. The catalyzing enzyme UDP-glucuronic acid:soyasapogenol glucuronosyltransferase (UGASGT) has been isolated from Glycine max and remains so far the only characterized glycosylation enzyme in the saponin biosynthesis [PMID 12172845].

Reactions in order:
1. (3S)-2,3-epoxy-2,3-dihydrosqualene => β-amyrin (EC 5.4.99.39; RXN-7570)
   enzyme: beta-amyrin synthase, encoded by Zm00027ab030260, Zm00027ab030300, Zm00027ab030330, Zm00027ab030350, Zm00027ab204090, Zm00027ab267740
2. β-amyrin + a reduced two electron carrier + dioxygen => 24-hydroxy-β-amyrin + an oxidized electron carrier + H2O (EC 1.14.99.43; RXN-8082)
   no enzyme is linked to this step in the database
3. H+ + 24-hydroxy-β-amyrin + NADPH + dioxygen => soyasapogenol B + NADP+ + H2O (EC 1.14.13; RXN-8085)
   no enzyme is linked to this step in the database
4. H+ + β-amyrin + NADPH + dioxygen => sophoradiol + NADP+ + H2O (EC 1.14.13; RXN-8083)
   no enzyme is linked to this step in the database
   follows step 1
5. sophoradiol + a reduced two electron carrier + dioxygen => soyasapogenol B + an oxidized electron carrier + H2O (EC 1.14.99.43; RXN-8084)
   no enzyme is linked to this step in the database
6. UDP-α-D-glucuronate + soyasapogenol B => H+ + UDP + soyasapogenol B-3-O-β-glucuronide (EC 2.4.1.262; RXN-8086)
   no enzyme is linked to this step in the database
   follows step 3
7. UDP-α-D-galactose + soyasapogenol B-3-O-β-glucuronide => H+ + UDP + soyasaponin III (EC 2.4.1.272; RXN-12319)
   no enzyme is linked to this step in the database
8. UDP-β-L-rhamnose + soyasaponin III => H+ + UDP + soyasaponin I (EC 2.4.1.273; RXN-12320)
   enzyme: soyasaponin III rhamnosyltransferase, encoded by Zm00027ab051420, Zm00027ab106170, Zm00027ab108370, Zm00027ab148610, Zm00027ab148620, Zm00027ab148630, Zm00027ab307690

Genes (13): Zm00027ab030260, Zm00027ab030300, Zm00027ab030330, Zm00027ab030350, Zm00027ab204090, Zm00027ab267740, Zm00027ab051420, Zm00027ab106170, Zm00027ab108370, Zm00027ab148610, Zm00027ab148620, Zm00027ab148630, Zm00027ab307690
